Pyruvate metabolism - Lacticaseibacillus zeae
KEGG pathway lze00620
Organism: Lacticaseibacillus zeae (Prokaryotes > Bacteria > Bacilli > Lacticaseibacillus)
Derived from the reference map by orthology, which does not show that the pathway is active here.
Class: Metabolism > Carbohydrate metabolism

Pyruvate oxidation, pyruvate => acetyl-CoA (module M00307, complete in this genome)
(1) Pyruvate + Thiamin diphosphate => 2-(alpha-Hydroxyethyl)thiamine diphosphate. Pyruvate + Thiamin diphosphate <=> 2-(alpha-Hydroxyethyl)thiamine diphosphate + CO2 (R00014, EC 1.2.4.1). Catalysed by pyruvate dehydrogenase E1 component subunit alpha: pdhA (KG087_06295); pyruvate dehydrogenase E1 component subunit beta: KG087_06300.
(2) 2-(alpha-Hydroxyethyl)thiamine diphosphate + Enzyme N6-(lipoyl)lysine <=> [Dihydrolipoyllysine-residue acetyltransferase] S-acetyldihydrolipoyllysine + Thiamin diphosphate (R03270, EC 1.2.4.1). Catalysed by pyruvate dehydrogenase E1 component subunit alpha: pdhA; pyruvate dehydrogenase E1 component subunit beta: KG087_06300.
(3) [Dihydrolipoyllysine-residue acetyltransferase] S-acetyldihydrolipoyllysine <=> Acetyl-CoA + Enzyme N6-(dihydrolipoyl)lysine. Acetyl-CoA + Enzyme N6-(dihydrolipoyl)lysine <=> CoA + [Dihydrolipoyllysine-residue acetyltransferase] S-acetyldihydrolipoyllysine (R02569, EC 2.3.1.12). Catalysed by pyruvate dehydrogenase E2 component (dihydrolipoyllysine-residue acetyltransferase): KG087_06305.
  Alternative to steps 1-3: Pyruvate => Acetyl-CoA. Pyruvate + CoA + NAD+ <=> Acetyl-CoA + CO2 + NADH + H+ (R00209, EC 1.2.1.104). Catalysed by pyruvate dehydrogenase E1 component subunit alpha: pdhA; pyruvate dehydrogenase E1 component subunit beta: KG087_06300; dihydrolipoyl dehydrogenase: lpdA (KG087_06310); pyruvate dehydrogenase E2 component (dihydrolipoyllysine-residue acetyltransferase): KG087_06305.
(4) Enzyme N6-(dihydrolipoyl)lysine <=> Enzyme N6-(lipoyl)lysine. Enzyme N6-(dihydrolipoyl)lysine + NAD+ <=> Enzyme N6-(lipoyl)lysine + NADH + H+ (R07618, EC 1.8.1.4). Catalysed by dihydrolipoyl dehydrogenase: lpdA.

Phosphate acetyltransferase-acetate kinase pathway, acetyl-CoA => acetate (module M00579, complete in this genome)
(1) Acetyl-CoA <=> Acetyl phosphate. Acetyl-CoA + Orthophosphate <=> CoA + Acetyl phosphate (R00230, EC 2.3.1.8). Catalysed by phosphate acetyltransferase: pta (KG087_04685).
(2) Acetyl phosphate <=> Acetate. ATP + Acetate <=> ADP + Acetyl phosphate (R00315, EC 2.7.2.1). Catalysed by acetate kinase: KG087_00800, KG087_10170.

Further reactions
  Pyruvate <=> Phosphoenolpyruvate. ATP + Pyruvate + Orthophosphate <=> AMP + Phosphoenolpyruvate + Diphosphate (R00206, EC 2.7.9.1). Catalysed by pyruvate, orthophosphate dikinase: ppdK (KG087_11200).
  Phosphoenolpyruvate => Pyruvate. ATP + Pyruvate <=> ADP + Phosphoenolpyruvate (R00200, EC 2.7.1.40). Catalysed by pyruvate kinase: pyk (KG087_06555).
  Pyruvate => Acetyl phosphate. Pyruvate + Orthophosphate + Oxygen <=> Acetyl phosphate + Hydrogen peroxide + CO2 (R00207, EC 1.2.3.3). Catalysed by pyruvate oxidase: KG087_02170, spxB (KG087_08530), spxB (KG087_10030).
  Acetyl phosphate => Acetate. Acetyl phosphate + H2O <=> Acetate + Orthophosphate (R00317, EC 3.6.1.7). Catalysed by acylphosphatase: KG087_07985.
  Acetyl-CoA + Formate <=> Pyruvate. Acetyl-CoA + Formate <=> CoA + Pyruvate (R00212, EC 2.3.1.54). Catalysed by formate C-acetyltransferase: pflB (KG087_06800).
  Acetyl-CoA => Acetoacetyl-CoA. 2 Acetyl-CoA <=> CoA + Acetoacetyl-CoA (R00238, EC 2.3.1.9). Catalysed by acetyl-CoA C-acetyltransferase: KG087_08545.
  (S)-Malate <=> Pyruvate. (S)-Malate + NAD+ <=> Pyruvate + CO2 + NADH + H+ (R00214, EC 1.1.1.38). Catalysed by malate dehydrogenase (oxaloacetate-decarboxylating): KG087_14295.
  Pyruvate => Oxaloacetate. ATP + Pyruvate + HCO3- <=> ADP + Orthophosphate + Oxaloacetate (R00344, EC 6.4.1.1). Catalysed by pyruvate carboxylase: KG087_06340.
  Acetyl-CoA => Malonyl-CoA. ATP + Acetyl-CoA + HCO3- <=> ADP + Orthophosphate + Malonyl-CoA (R00742, EC 6.4.1.2). Catalysed by acetyl-CoA carboxylase, biotin carboxylase subunit: KG087_09865; acetyl-CoA carboxylase carboxyl transferase subunit alpha: KG087_09855; acetyl-CoA carboxylase carboxyl transferase subunit beta: accD (KG087_09860); acetyl-CoA carboxylase biotin carboxyl carrier protein: accB (KG087_09875).
  (R)-Lactate <=> Pyruvate. (R)-Lactate + NAD+ <=> Pyruvate + NADH + H+ (R00704, EC 1.1.1.28). Catalysed by D-lactate dehydrogenase: KG087_00725, KG087_10105.
  Oxaloacetate <=> Phosphoenolpyruvate. ATP + Oxaloacetate <=> ADP + Phosphoenolpyruvate + CO2 (R00341, EC 4.1.1.49). Catalysed by phosphoenolpyruvate carboxykinase (ATP): KG087_08715.
  Phosphoenolpyruvate => Pyruvate. Nucleoside triphosphate + Pyruvate <=> NDP + Phosphoenolpyruvate (R02320, EC 2.7.1.40). Catalysed by pyruvate kinase: pyk.
  Oxaloacetate => Pyruvate. Oxaloacetate + 2 Sodium cation <=> Pyruvate + CO2 + 2 Sodium cation (R12212, EC 7.2.4.2). Catalysed by oxaloacetate decarboxylase (Na+ extruding) subunit alpha: KG087_08885; carboxybiotin decarboxylase: KG087_08920.
  (S)-Malate <=> Fumarate. (S)-Malate <=> Fumarate + H2O (R01082, EC 4.2.1.2). Catalysed by fumarate hydratase, class II: KG087_11480.
  (S)-Malate => (S)-Lactate. (S)-Malate <=> (S)-Lactate + CO2 (R11074, EC 4.1.1.101). Catalysed by malolactic enzyme: KG087_03455.
  (S)-Lactate <=> Pyruvate. (S)-Lactate + NAD+ <=> Pyruvate + NADH + H+ (R00703, EC 1.1.1.27). Catalysed by L-lactate dehydrogenase: KG087_02870, KG087_12290, KG087_12945.
  Acetaldehyde <=> Acetyl-CoA. Acetaldehyde + CoA + NAD+ <=> Acetyl-CoA + NADH + H+ (R00228, EC 1.2.1.10). Catalysed by acetaldehyde dehydrogenase / alcohol dehydrogenase: adhE (KG087_03615).
  Ethanol <=> Acetaldehyde. Ethanol + NAD+ <=> Acetaldehyde + NADH + H+ (R00754, EC 1.1.1.1). Catalysed by acetaldehyde dehydrogenase / alcohol dehydrogenase: adhE.

Compounds on the reference map, across all species
Pyruvate; Acetyl-CoA; Acetate; Oxaloacetate; Succinate; Formate; Thiamin diphosphate; Phosphoenolpyruvate; Malonyl-CoA; Acetaldehyde; Fumarate; (S)-Malate; (S)-Lactate; Acetyl phosphate; (R)-Lactate; Acetoacetyl-CoA; (S)-Lactaldehyde; Ethanol; Methylglyoxal; (R)-Lactaldehyde; (R)-2-Hydroxybutane-1,2,4-tricarboxylate; (R)-2-Ethylmalate; alpha-Isopropylmalate; Acetylenedicarboxylate; (R)-S-Lactoylglutathione; 2-Hydroxyethylenedicarboxylate; 2-(alpha-Hydroxyethyl)thiamine diphosphate; Acetyl adenylate; 2-Propylmalate; Enzyme N6-(lipoyl)lysine; Enzyme N6-(dihydrolipoyl)lysine; [Dihydrolipoyllysine-residue acetyltransferase] S-acetyldihydrolipoyllysine

Modules complete in this genome
  Phosphate acetyltransferase-acetate kinase pathway, acetyl-CoA => acetate (M00579)
  Pyruvate oxidation, pyruvate => acetyl-CoA (M00307)

Related pathways
  Glycolysis / Gluconeogenesis; Citrate cycle (TCA cycle); Fatty acid biosynthesis; Alanine, aspartate and glutamate metabolism; Glycine, serine and threonine metabolism; Valine, leucine and isoleucine biosynthesis; Lysine biosynthesis; Glyoxylate and dicarboxylate metabolism; Propanoate metabolism; Butanoate metabolism; Nicotinate and nicotinamide metabolism
